Pathway: Quorum sensing - Fructilactobacillus fructivorans
KEGG pathway lfv02024
Organism: Fructilactobacillus fructivorans (Prokaryotes > Bacteria > Bacilli > Fructilactobacillus)
Genes are placed on KEGG's reference pathway by orthology. The organism may not use every step.
Class: Cellular Processes > Cellular community - prokaryotes

Quorum sensing (QS) is a regulatory system that allows bacteria to share information about cell density and adjust gene expression accordingly. All QS bacteria produce and release chemical signal molecules called autoinducers (AIs) that increase in concentration as a function of cell density. The most commonly studied AIs belong to one of the following three categories: acylated homoserine lactones, also referred to as AI-1, used by Gram-negative bacteria; peptide signals, used by Gram-positive bacteria; and AI-2, used by both Gram-negative and Gram-positive bacteria. QS can be divided into at least 4 steps: production of AIs by the bacterial cell; release of AIs, either actively or passively, into the surrounding environment; recognition of AIs by specific receptors; and leading to changes in gene regulation once they exceed a threshold concentration. The processes controlled by QS include virulence, competence, conjugation, antibiotic production, motility, sporulation, and biofilm formation.

## Genes
  LF543_00720: peptide ABC transporter substrate-binding protein [K15580]
  LF543_00715: ABC transporter permease subunit [K15581]
  LF543_00710: ABC transporter permease subunit [K15582]
  LF543_00705: ATP-binding cassette domain-containing protein [K15583]
  LF543_00700: ATP-binding cassette domain-containing protein [K10823]
  yidC (LF543_02910): membrane protein insertase YidC [K03217]
  yidC (LF543_06945): membrane protein insertase YidC [K03217]
  secE (LF543_05450): preprotein translocase subunit SecE [K03073]
  secG (LF543_05125): preprotein translocase subunit SecG [K03075]
  secY (LF543_01995): preprotein translocase subunit SecY [K03076]
  LF543_06860: accessory Sec system protein translocase subunit SecY2 [K03076]
  yajC (LF543_04640): preprotein translocase subunit YajC [K03210]
  secA (LF543_05260): preprotein translocase subunit SecA [K03070; EC 7.4.2.8]
  secA2 (LF543_06865): accessory Sec system translocase SecA2 [K03070; EC 7.4.2.8]
  ftsY (LF543_03165): signal recognition particle-docking protein FtsY [K03110]
  LF543_03175: signal recognition particle protein [K03106; EC 3.6.5.4]
